Exchange and demand reactions in Streptomyces noursei ATCC 11455
Subsystem of EMBL GEMs Streptomyces noursei ATCC 11455, a genome-scale metabolic model of Streptomyces noursei ATCC 11455. It holds 202 reactions.

Boundary reactions, extracellular space, both ways: D-Glucose; H2O; 2',3'-Cyclic AMP; 2',3'-Cyclic CMP; 2',3'-Cyclic GMP; 2',3'-Cyclic UMP; 2-Dehydro-D-gluconate; H+; 2 Hydroxymethyl phenol; 2-Phosphoglycolate; L-Leucine; 3'-AMP; 3'-cmp; 3'-GMP; 3 Hydroxyphenylacetic acid; 3'-UMP; 4-Hydroxybenzaldehyde; 4-Hydroxybenzoate; L-Alanine; Chloride; Dextrin; Starch; L-Arabinose; L Arabinitol; 4-Aminobutanoate; Acetaldehyde; Acetate; Choline; N-Acetylneuraminate; Phosphate; R Acetoin; Acetyl-cystine-bimane; Adenosine; Inosine; Ammonium; Adenine; Acetamide; Agmatine; 2-Oxoglutarate; L-Malate; D-Alanyl-D-alanine; L-Asparagine; D-Alanine; L-Glutamine; Glycine; L-Threonine; L-Arginine; Allantoin; AMP; Cys-Gly; Maltose; D Arabinose; Fe3+; Arbutin; L-Lysine; Ornithine; L-Aspartate; Arsenite; Arsenate; Potassium; L-Proline; Beta-Alanine; Cellobiose; Methanol; Bimane; Butanesulfonate; Butanesulfonate; Butyrate (n-C4:0); Benzyl alcohol; Benzoate; Calcium; Magnesium; Mn2+; Co2+; Zinc; Succinate; Formate; Oxalate; CMP; CO2; L-Carnitine; Cytosine; Cu2+; Cu+; Cyanate; O2; L-Glutamate; Diacetyl; Deoxyadenosine; DAMP; Decanoate (n-C10:0); DCMP; Deoxycytidine; DGMP; Deoxyguanosine; Dihydroxyacetone; D-Serine; DTMP; D-Galacturonate; Ethanolamine; Ethanesulfonate; Ethanesulfonate; Ethanol; H2; Fe2+; Enterochelin; D-Fructose; Fumarate; D-Galactose; L-Galactonate; D-Galactonate; Galactitol; Reduced glutathione; D-Gluconate; D Gluconate; D-Glucarate; D-Glucuronate; Beta-1,3/1,4-glucan (Barley, n=6, Glc beta1->3,4 Glc); Glycerol 3-phosphate; D-Glyceraldehyde; Glycine betaine; Glycerol; GMP; Guanosine; Guanine; Hydrogen sulfide; 3-hydroxycinnamic acid; Protoheme; Hexanesulfonate; L-Histidine; 4-Hydroxyphenylacetate; 3-(3-hydroxy-phenyl)propionate; Hydroquinone; Hypoxanthine; Taurine; L-Isoleucine; IMP; Myo-Inositol; Isethionic acid; Isethionate; Lactose; L-Cysteate; L-Lactate; Two linked disacharide pentapeptide murein units (uncrosslinked, middle of chain); Two disacharide linked murein units, pentapeptide crosslinked tetrapeptide (A2pm->D-ala) (middle of chain); Two disacharide linked murein units, pentapeptide corsslinked tripeptide (A2pm->A2pm) (middle of chain); Three linked disacharide pentapeptide murein units (uncrosslinked, middle of chain); Three disacharide linked murein units (pentapeptide crosslinked tetrapeptide (A2pm->D-ala) tetrapeptide corsslinked tetrapeptide (A2pm->D-ala)) (middle of chain); Two disacharide linked murein units, tetrapeptide corsslinked tetrapeptide (A2pm->D-ala) (middle of chain); Three disacharide linked murein units (tetrapeptide crosslinked tetrapeptide (A2pm->D-ala) & tetrapeptide corsslinked tetrapeptide (A2pm->D-ala)) (middle of chain).

Boundary reactions, extracellular space, both ways: Two linked disacharide pentapeptide and tetrapeptide murein units (uncrosslinked, middle of chain); Two linked disacharide tetrapeptide murein units (uncrosslinked, middle of chain); Two linked disacharide tetrapeptide and tripeptide murein units (uncrosslinked, middle of chain); Two linked disacharide pentapeptide and tripeptide murein units (uncrosslinked, middle of chain); Melibiose; L-Methionine; Undecaprenyl-diphospho-N-acetylmuramoyl-(N-acetylglucosamine)-L-ala-D-glu-meso-2,6-diaminopimeloyl-D-ala-D-ala; Undecaprenyl diphosphate; Methanesulfonate; Nitrite; UMP; Nitrate; Nitric oxide; Uridine; Oxaloacetate; Undecaprenyl diphosphate galactose-rhamnose-mannose-abequose-acetyl; Octanoate (n-C8:0); Orotate; Phenylacetic acid; Phthiocerol dimycocerosate A (Mtb); (R)-Pantothenate; Propionate (n-C3:0); Phosphonate; L-Prolinylglycine; Putrescine; Pyruvate; Sulfate; Urate; L-Valine; Raffinose; Spermidine; Urea; D-Ribose; Salmochelin-S4; Salicin; D-Sorbitol; Shikimate; Sulfur; Sulfoacetate; Sulfoacetate; D-tartrate; L-tartrate; Toluene; Uracil; Xanthine; Xanthosine 5'-phosphate; Xanthosine; D-Xylose.

Boundary reactions, cytosol, leaves the system: 4-Hydroxy-benzyl alcohol; 5'-deoxyribose; Lipoate (protein bound); Siroheme.